Clusters of the STRING functional association network
Organism: Neptuniibacter caesariensis

Putative zinc- or iron-chelating domain, and Bacterial nucleoid: EAR60906.1 (DNA polymerase III subunits gamma and tau); EAR60908.1 (COG0718 Uncharacterized protein conserved in bacteria); recR (COG0353 Recombinational DNA repair protein (RecF pathway)); EAR60911.1 (COG3100 Uncharacterized protein conserved in bacteria); EAR60912.1 (Hypothetical protein)
Base excision repair, and RNA pseudouridylate synthase: EAR60341.1 (COG0692 Uracil DNA glycosylase); engA (GTP-binding protein EngA); typA (GTP-binding elongation factor family protein); EAR60930.1 (methylated-DNA-[protein]-cysteine S-methyltransferase); EAR61659.1 (COG0708 Exonuclease III); EAR61203.1 (Catabolite repression control protein); EAR62960.1 (COG0648 Endonuclease IV); EAR62967.1 (COG0648 Endonuclease IV); EAR62189.1 (RsuA protein); rlmL (Hypothetical protein); EAR62392.1 (DNA-3-methyladenine glycosylase II, putative); EAR62430.1 (COG0177 Predicted EndoIII-related endonuclease); cmk (COG0283 Cytidylate kinase); EAR60814.1 (Ribosomal large subunit pseudouridine synthase B); EAR60824.1 (Hypothetical protein); EAR59873.1 (COG1187 16S rRNA uridine-516 pseudouridylate synthase and related pseu); EAR59874.1 (Probable ribosomal RNA small subunit methyltransferase)
Exodeoxyribonuclease III activity, and Deoxyribonuclease IV (phage-T4-induced) activity: EAR61659.1 (COG0708 Exonuclease III); EAR61203.1 (Catabolite repression control protein); EAR62960.1 (COG0648 Endonuclease IV); EAR62967.1 (COG0648 Endonuclease IV); EAR62430.1 (COG0177 Predicted EndoIII-related endonuclease)
Mixed, incl. THUMP domain, and RNA-binding S4 domain: engA (GTP-binding protein EngA); typA (GTP-binding elongation factor family protein); EAR62189.1 (RsuA protein); rlmL (Hypothetical protein); cmk (COG0283 Cytidylate kinase); EAR60814.1 (Ribosomal large subunit pseudouridine synthase B)
Translation regulation, and Transcription elongation factor, N-terminal: EAR59621.1 (COG1734 DnaK suppressor protein); ihfA (Integration host factor, alpha subunit); EAR60292.1 (Hypothetical protein); csrA (Carbon storage regulator); greB (COG0782 Transcription elongation factor); ihfB (Integration host factor beta subunit); EAR59863.1 (COG1734 DnaK suppressor protein); EAR59770.1 (Transcription elongation factor greA (transcript cleavage factor))
Mixed, incl. Cell shape, and Reproduction: EAR60358.1 (COG0860 N-acetylmuramoyl-L-alanine amidase); mpl (UDP-N-acetylmuramate:L-alanyl-gamma-D-glutamyl- meso-diaminopimelate l); EAR61047.1 (Rod shape-determining protein MreB); EAR61048.1 (Rod shape-determining protein MreC); mreD (Rod shape-determining protein MreD); maf (Maf-like protein); EAR61052.1 (COG3164 Predicted membrane protein); EAR61053.1 (Putative carbon-nitrogen hydrolase); murA (UDP-N-acetylglucosamine 1-carboxyvinyltransferase); ftsA (Cell division protein FtsA); ftsZ (Cell division protein FtsZ); EAR61911.1 (Hypothetical protein); EAR61737.1 (Hypothetical protein); EAR61738.1 (Transglycosylase SLT domain protein); EAR62976.1 (COG3103 SH3 domain protein); EAR62983.1 (COG0768 Cell division protein FtsI/penicillin-binding protein 2); EAR62984.1 (Rod-shape-determining protein RodA); EAR62986.1 (Rare lipoprotein A); EAR62987.1 (D-ala-D-ala-carboxypeptidase); murB (UDP-N-acetylenolpyruvoylglucosamine reductase); EAR59893.1 (Putative lipoprotein); EAR59461.1 (N-acetylmuramoyl-L-alanine amidase, family 2); ftsZ-2 (Cell division protein FtsZ); ftsA-2 (Cell division protein FtsA); EAR59714.1 (COG1589 Cell division septal protein); ddl (D-alanylalanine synthetase); murC (UDP-N-acetylmuramate--alanine ligase); murG (Undecaprenyl-PP-MurNAc-pentapeptide-UDPGlcNAc GlcNAc transferase); ftsW (Cell cycle protein, FtsW); murD (UDP-N-acetylmuramoylalanine--D-glutamate ligase); mraY (phospho-N-acetylmuramoyl-pentapeptide- transferase); murF (UDP-N-acetylmuramoylalanyl-D-glutamyl-2, 6-diaminopimelate--D-alanyl-D); murE (UDP-N-acetylmuramoylalanyl-D-glutamate-2, 6-diaminopimelate ligase); ftsI (Peptidoglycan glycosyltransferase); EAR59724.1 (COG3116 Cell division protein); mraW (S-adenosyl-methyltransferase); mraZ (COG2001 Uncharacterized protein conserved in bacteria); EAR60541.1 (COG3115 Cell division protein); EAR59847.1 (Peptidase, M23/M37 family protein); EAR59848.1 (Hypothetical protein); EAR59857.1 (Penicillin-binding protein 1B); EAR61421.1 (COG5009 Membrane carboxypeptidase/penicillin-binding protein); EAR61476.1 (COG1047 FKBP-type peptidyl-prolyl cis-trans isomerases 2); EAR61477.1 (COG0597 Lipoprotein signal peptidase); EAR61480.1 (Virulence factor MVIN-like)
Cell shape, and Reproduction: EAR60358.1 (COG0860 N-acetylmuramoyl-L-alanine amidase); mpl (UDP-N-acetylmuramate:L-alanyl-gamma-D-glutamyl- meso-diaminopimelate l); EAR61047.1 (Rod shape-determining protein MreB); EAR61048.1 (Rod shape-determining protein MreC); mreD (Rod shape-determining protein MreD); maf (Maf-like protein); EAR61052.1 (COG3164 Predicted membrane protein); EAR61053.1 (Putative carbon-nitrogen hydrolase); murA (UDP-N-acetylglucosamine 1-carboxyvinyltransferase); ftsA (Cell division protein FtsA); ftsZ (Cell division protein FtsZ); EAR61911.1 (Hypothetical protein); EAR62976.1 (COG3103 SH3 domain protein); EAR62983.1 (COG0768 Cell division protein FtsI/penicillin-binding protein 2); EAR62984.1 (Rod-shape-determining protein RodA); EAR62986.1 (Rare lipoprotein A); EAR62987.1 (D-ala-D-ala-carboxypeptidase); murB (UDP-N-acetylenolpyruvoylglucosamine reductase); ftsZ-2 (Cell division protein FtsZ); ftsA-2 (Cell division protein FtsA); EAR59714.1 (COG1589 Cell division septal protein); ddl (D-alanylalanine synthetase); murC (UDP-N-acetylmuramate--alanine ligase); murG (Undecaprenyl-PP-MurNAc-pentapeptide-UDPGlcNAc GlcNAc transferase); ftsW (Cell cycle protein, FtsW); murD (UDP-N-acetylmuramoylalanine--D-glutamate ligase); mraY (phospho-N-acetylmuramoyl-pentapeptide- transferase); murF (UDP-N-acetylmuramoylalanyl-D-glutamyl-2, 6-diaminopimelate--D-alanyl-D); murE (UDP-N-acetylmuramoylalanyl-D-glutamate-2, 6-diaminopimelate ligase); ftsI (Peptidoglycan glycosyltransferase); EAR59724.1 (COG3116 Cell division protein); mraW (S-adenosyl-methyltransferase); mraZ (COG2001 Uncharacterized protein conserved in bacteria); EAR60541.1 (COG3115 Cell division protein); EAR59857.1 (Penicillin-binding protein 1B); EAR61421.1 (COG5009 Membrane carboxypeptidase/penicillin-binding protein)
Peptidoglycan synthesis, and Reproduction: EAR60358.1 (COG0860 N-acetylmuramoyl-L-alanine amidase); mpl (UDP-N-acetylmuramate:L-alanyl-gamma-D-glutamyl- meso-diaminopimelate l); murA (UDP-N-acetylglucosamine 1-carboxyvinyltransferase); ftsA (Cell division protein FtsA); ftsZ (Cell division protein FtsZ); EAR61911.1 (Hypothetical protein); EAR62976.1 (COG3103 SH3 domain protein); EAR62983.1 (COG0768 Cell division protein FtsI/penicillin-binding protein 2); EAR62984.1 (Rod-shape-determining protein RodA); EAR62986.1 (Rare lipoprotein A); EAR62987.1 (D-ala-D-ala-carboxypeptidase); murB (UDP-N-acetylenolpyruvoylglucosamine reductase); ftsZ-2 (Cell division protein FtsZ); ftsA-2 (Cell division protein FtsA); EAR59714.1 (COG1589 Cell division septal protein); ddl (D-alanylalanine synthetase); murC (UDP-N-acetylmuramate--alanine ligase); murG (Undecaprenyl-PP-MurNAc-pentapeptide-UDPGlcNAc GlcNAc transferase); ftsW (Cell cycle protein, FtsW); murD (UDP-N-acetylmuramoylalanine--D-glutamate ligase); mraY (phospho-N-acetylmuramoyl-pentapeptide- transferase); murF (UDP-N-acetylmuramoylalanyl-D-glutamyl-2, 6-diaminopimelate--D-alanyl-D); murE (UDP-N-acetylmuramoylalanyl-D-glutamate-2, 6-diaminopimelate ligase); ftsI (Peptidoglycan glycosyltransferase); EAR59724.1 (COG3116 Cell division protein); mraW (S-adenosyl-methyltransferase); mraZ (COG2001 Uncharacterized protein conserved in bacteria); EAR60541.1 (COG3115 Cell division protein); EAR59857.1 (Penicillin-binding protein 1B); EAR61421.1 (COG5009 Membrane carboxypeptidase/penicillin-binding protein)
Peptidoglycan synthesis, and Reproduction: mpl (UDP-N-acetylmuramate:L-alanyl-gamma-D-glutamyl- meso-diaminopimelate l); murA (UDP-N-acetylglucosamine 1-carboxyvinyltransferase); murB (UDP-N-acetylenolpyruvoylglucosamine reductase); ftsZ-2 (Cell division protein FtsZ); ftsA-2 (Cell division protein FtsA); EAR59714.1 (COG1589 Cell division septal protein); ddl (D-alanylalanine synthetase); murC (UDP-N-acetylmuramate--alanine ligase); murG (Undecaprenyl-PP-MurNAc-pentapeptide-UDPGlcNAc GlcNAc transferase); ftsW (Cell cycle protein, FtsW); murD (UDP-N-acetylmuramoylalanine--D-glutamate ligase); mraY (phospho-N-acetylmuramoyl-pentapeptide- transferase); murF (UDP-N-acetylmuramoylalanyl-D-glutamyl-2, 6-diaminopimelate--D-alanyl-D); murE (UDP-N-acetylmuramoylalanyl-D-glutamate-2, 6-diaminopimelate ligase); ftsI (Peptidoglycan glycosyltransferase); EAR59724.1 (COG3116 Cell division protein); mraW (S-adenosyl-methyltransferase); mraZ (COG2001 Uncharacterized protein conserved in bacteria)
Peptidoglycan synthesis, and Reproduction: EAR59714.1 (COG1589 Cell division septal protein); ddl (D-alanylalanine synthetase); murC (UDP-N-acetylmuramate--alanine ligase); murG (Undecaprenyl-PP-MurNAc-pentapeptide-UDPGlcNAc GlcNAc transferase); ftsW (Cell cycle protein, FtsW); murD (UDP-N-acetylmuramoylalanine--D-glutamate ligase); mraY (phospho-N-acetylmuramoyl-pentapeptide- transferase); murF (UDP-N-acetylmuramoylalanyl-D-glutamyl-2, 6-diaminopimelate--D-alanyl-D); murE (UDP-N-acetylmuramoylalanyl-D-glutamate-2, 6-diaminopimelate ligase); ftsI (Peptidoglycan glycosyltransferase); EAR59724.1 (COG3116 Cell division protein); mraW (S-adenosyl-methyltransferase); mraZ (COG2001 Uncharacterized protein conserved in bacteria)
Mur ligase, central, and Vancomycin resistance: ddl (D-alanylalanine synthetase); murC (UDP-N-acetylmuramate--alanine ligase); murG (Undecaprenyl-PP-MurNAc-pentapeptide-UDPGlcNAc GlcNAc transferase); murD (UDP-N-acetylmuramoylalanine--D-glutamate ligase); mraY (phospho-N-acetylmuramoyl-pentapeptide- transferase); murF (UDP-N-acetylmuramoylalanyl-D-glutamyl-2, 6-diaminopimelate--D-alanyl-D); murE (UDP-N-acetylmuramoylalanyl-D-glutamate-2, 6-diaminopimelate ligase)
Serine-type D-Ala-D-Ala carboxypeptidase activity: EAR62983.1 (COG0768 Cell division protein FtsI/penicillin-binding protein 2); EAR62984.1 (Rod-shape-determining protein RodA); EAR62987.1 (D-ala-D-ala-carboxypeptidase); EAR59857.1 (Penicillin-binding protein 1B); EAR61421.1 (COG5009 Membrane carboxypeptidase/penicillin-binding protein)
Mixed, incl. Maf-like protein, and AsmA-like C-terminal region: EAR61047.1 (Rod shape-determining protein MreB); EAR61048.1 (Rod shape-determining protein MreC); mreD (Rod shape-determining protein MreD); maf (Maf-like protein); EAR61052.1 (COG3164 Predicted membrane protein); EAR61053.1 (Putative carbon-nitrogen hydrolase)
Mixed, incl. Carbohydrate derivative transmembrane transporter activity, and Aspartic-type peptidase activity: EAR61737.1 (Hypothetical protein); EAR61738.1 (Transglycosylase SLT domain protein); EAR61476.1 (COG1047 FKBP-type peptidyl-prolyl cis-trans isomerases 2); EAR61477.1 (COG0597 Lipoprotein signal peptidase); EAR61480.1 (Virulence factor MVIN-like)
Mixed, incl. Peptidoglycan binding, and Identical protein binding: EAR59694.1 (UDP-2,3-diacylglucosamine hydrolase); EAR60425.1 (COG3170 Tfp pilus assembly protein FimV); EAR61758.1 (COG3170 Tfp pilus assembly protein FimV); EAR61759.1 (COG0101 Pseudouridylate synthase); EAR61765.1 (COG3147 Uncharacterized protein conserved in bacteria); EAR61766.1 (cvpA family protein); EAR61115.1 (COG0006 Xaa-Pro aminopeptidase); EAR61116.1 (COG3079 Uncharacterized protein conserved in bacteria); EAR61117.1 (Hypothetical protein); EAR61118.1 (COG3027 Uncharacterized protein conserved in bacteria); EAR61126.1 (Uroporphyrinogen III methylase); EAR61127.1 (hemY protein); EAR62794.1 (COG2960 Uncharacterized protein conserved in bacteria); rsmI (Hypothetical protein); EAR59728.1 (COG3107 Putative lipoprotein); EAR59729.1 (Hypothetical protein); EAR59730.1 (COG0279 Phosphoheptose isomerase); EAR59731.1 (Lipoprotein, putative); EAR59732.1 (COG2969 Stringent starvation protein B); EAR59733.1 (Glutathione S-transferase, N-terminal:Glutathione S-transferase, C-ter); EAR61427.1 (COG3087 Cell division protein); EAR61432.1 (COG3165 Uncharacterized protein conserved in bacteria)
Mixed, incl. Peptidoglycan binding, and Identical protein binding: EAR59694.1 (UDP-2,3-diacylglucosamine hydrolase); EAR60425.1 (COG3170 Tfp pilus assembly protein FimV); EAR61758.1 (COG3170 Tfp pilus assembly protein FimV); EAR61759.1 (COG0101 Pseudouridylate synthase); EAR61765.1 (COG3147 Uncharacterized protein conserved in bacteria); EAR61766.1 (cvpA family protein); EAR61115.1 (COG0006 Xaa-Pro aminopeptidase); EAR61116.1 (COG3079 Uncharacterized protein conserved in bacteria); EAR61117.1 (Hypothetical protein); EAR61118.1 (COG3027 Uncharacterized protein conserved in bacteria); EAR61126.1 (Uroporphyrinogen III methylase); EAR61127.1 (hemY protein); EAR62794.1 (COG2960 Uncharacterized protein conserved in bacteria); EAR59732.1 (COG2969 Stringent starvation protein B); EAR59733.1 (Glutathione S-transferase, N-terminal:Glutathione S-transferase, C-ter); EAR61427.1 (COG3087 Cell division protein); EAR61432.1 (COG3165 Uncharacterized protein conserved in bacteria)
Mixed, incl. Peptidoglycan binding, and Toxin biosynthetic process: EAR60425.1 (COG3170 Tfp pilus assembly protein FimV); EAR61758.1 (COG3170 Tfp pilus assembly protein FimV); EAR61759.1 (COG0101 Pseudouridylate synthase); EAR61765.1 (COG3147 Uncharacterized protein conserved in bacteria); EAR61766.1 (cvpA family protein); EAR61126.1 (Uroporphyrinogen III methylase); EAR61127.1 (hemY protein); EAR61427.1 (COG3087 Cell division protein)
